Organism: Schrenkiella parvula
Source: MapMan bin assignment (PLAZA 5.0)

Catalytic component PS (2):
Sp1g07350, Sp4g12480

Component NCT (1):
Sp5g09650

Component PEN2 (1):
Sp6g34010

Component APH1 (1):
Sp4g13920

MapMan bin: Protein modification > targeting peptide maturation > endomembrane system > gamma secretase complex
Identifier: 18.11.1.5
Parent bin: Protein modification > targeting peptide maturation > endomembrane system
Child terms with annotated genes: Protein modification > targeting peptide maturation > endomembrane system > gamma secretase complex > catalytic component PS (2); Protein modification > targeting peptide maturation > endomembrane system > gamma secretase complex > component NCT (1); Protein modification > targeting peptide maturation > endomembrane system > gamma secretase complex > component PEN2 (1); Protein modification > targeting peptide maturation > endomembrane system > gamma secretase complex > component APH1 (1)
